S-adenosyl-L-methionine biosynthesis in Ceratocystis fimbriata CBS 114723

Class: Amino-acid biosynthesis. Proteins placed by automatic annotation (unreviewed entries).

Sub-pathway: S-adenosyl-L-methionine from L-methionine
Step 1 of 1: methionine adenosyltransferase (EC 2.5.1.6). Genes: eth-1 (CFIMG_003518RA, A0A2C5X8M2)
  L-methionine + ATP + H2O = S-adenosyl-L-methionine + phosphate + diphosphate [RHEA:21080]

Not placed at a step:
Other members. Genes: Mat2b (CFIMG_004875RA, A0A2C5X2L2)
